MapMan bin: Lipid metabolism > fatty acid biosynthesis > mitochondrial fatty acid synthase (mtFAS) system > phosphopantetheinyl transferase (mtPPT)
Species: Oryza sativa Kitaake
Database: MapMan bin assignment (PLAZA 5.0)
Identifier: 5.1.5.2
Parent bin: Lipid metabolism > fatty acid biosynthesis > mitochondrial fatty acid synthase (mtFAS) system

Genes assigned to this bin (1):
- OsKitaake08g081800
